# Protein modification > cysteine disulfide formation > mitochondrion

Organism: Coffea canephora
Source: MapMan bin assignment (PLAZA 5.0)

Protein modification > cysteine disulfide formation > mitochondrion > sulfhydryl oxidase (ERV1) (1):
- Cc02_g19680

Protein modification > cysteine disulfide formation > mitochondrion > disulfide carrier protein (MIA40) (1):
- Cc00_g03880

Identifier: 18.12.3
Parent bin: Protein modification > cysteine disulfide formation
Child terms with annotated genes: Protein modification > cysteine disulfide formation > mitochondrion > sulfhydryl oxidase (ERV1) (1); Protein modification > cysteine disulfide formation > mitochondrion > disulfide carrier protein (MIA40) (1)
